Organism: Dioscorea dumetorum
Source: MapMan bin assignment (PLAZA 5.0)

Genes assigned to this bin (9):
DDU138G0013 DDU140G0007 DDU237G0016 DDU272G0347 DDU274G0367 DDU394G0048 DDU409G0019 DDU801G0155 DDU867G0010

MapMan bin: Protein biosynthesis > aminoacyl-tRNA synthetase activities > methionine-tRNA ligase
Identifier: 17.2.14
Parent bin: Protein biosynthesis > aminoacyl-tRNA synthetase activities
